Protein biosynthesis > ribosome biogenesis > large ribosomal subunit (LSU) > LSU proteome > component RPL17
Coffea canephora, MapMan bin assignment (PLAZA 5.0)

Identifier: 17.1.2.1.17
Parent bin: Protein biosynthesis > ribosome biogenesis > large ribosomal subunit (LSU) > LSU proteome

Genes assigned to this bin (13):
Cc00_g16090 Cc00_g28860 Cc08_g06460 Cc11_g07470 Cc00_g03960 Cc00_g31240 Cc11_g16800 Cc00_g18280 Cc06_g20690 Cc01_g05860 Cc06_g19540 Cc11_g07580 Cc03_g15380
